One subsystem of EMBL GEMs Bermanella marisrubri RED65, a genome-scale metabolic model of Bermanella marisrubri RED65: 22 reactions and 18 genes.
The model file names no subsystems; reactions are grouped by the subsystem or pathway that their identifiers have in BiGG, VMH, KEGG or MetaCyc, so a group may be only a fragment of its pathway.

1. Acetoacetate transport via proton symport
   Acetoacetate [extracellular space] + H+ [extracellular space] ⇌ Acetoacetate [cytosol] + H+ [cytosol]

2. Acetaldehyde reversible transport
   Acetaldehyde [extracellular space] ⇌ Acetaldehyde [cytosol]
   Genes: none (spontaneous)

3. L alanine reversible transport via proton symport
   L-Alanine [extracellular space] + H+ [extracellular space] ⇌ L-Alanine [cytosol] + H+ [cytosol]
   Genes: WP_007018218.1

4. Butyrate transport via proton symport, reversible
   Butyrate (n-C4:0) [extracellular space] + H+ [extracellular space] ⇌ Butyrate (n-C4:0) [cytosol] + H+ [cytosol]

5. Benzoate transport (diffusion)
   Benzoate [extracellular space] ⇌ Benzoate [cytosol]
   Genes: none (spontaneous)

6. CO2 transporter via diffusion
   CO2 [extracellular space] ⇌ CO2 [cytosol]
   Genes: none (spontaneous)

7. H2O transport via diffusion
   H2O [extracellular space] ⇌ H2O [cytosol]
   Genes: none (spontaneous)

8. H2St
   Hydrogen sulfide [extracellular space] ⇌ Hydrogen sulfide [cytosol]
   Genes: none (spontaneous)

9. Potassium reversible transport  via proton symport
   H+ [extracellular space] + Potassium [extracellular space] → H+ [cytosol] + Potassium [cytosol]
   Genes: WP_007018725.1 or WP_007019268.1

10. L lactate reversible transport via proton symport
   H+ [extracellular space] + L-Lactate [extracellular space] ⇌ H+ [cytosol] + L-Lactate [cytosol]

11. D mannose transport in via proton symport
   H+ [extracellular space] + D-Mannose [extracellular space] → H+ [cytosol] + D-Mannose [cytosol]
   Genes: WP_083771910.1

12. Nicotinic acid transport
   Nicotinate [extracellular space] → Nicotinate [cytosol]

13. Sodium proton antiporter  HNA is 11
   Sodium [cytosol] + H+ [extracellular space] → H+ [cytosol] + Sodium [extracellular space]
   Genes: WP_007016501.1 or WP_007018373.1 or WP_007018901.1 or WP_007018902.1 or WP_007018903.1 or WP_007018904.1 or WP_007018905.1 or WP_007018906.1

14. Ammonia reversible transport
   Ammonium [extracellular space] ⇌ Ammonium [cytosol]
   Genes: WP_007016675.1 or WP_007018463.1 (can also be spontaneous)

15. NO transport (diffusion)
   Nitric oxide [extracellular space] ⇌ Nitric oxide [cytosol]

16. O2 transport  diffusion
   O2 [extracellular space] ⇌ O2 [cytosol]
   Genes: none (spontaneous)

17. Phosphate reversible transport via symport
   H+ [extracellular space] + Phosphate [extracellular space] ⇌ H+ [cytosol] + Phosphate [cytosol]
   Genes: WP_007018447.1

18. L proline reversible transport via proton symport
   H+ [extracellular space] + L-Proline [extracellular space] ⇌ H+ [cytosol] + L-Proline [cytosol]
   Genes: WP_007017270.1

19. Na+/Proline-L symporter
   Sodium [extracellular space] + L-Proline [extracellular space] → Sodium [cytosol] + L-Proline [cytosol]
   Genes: WP_007017270.1

20. Spermidine transport out via proton antiport
   Spermidine [cytosol] + H+ [extracellular space] → H+ [cytosol] + Spermidine [extracellular space]
   Genes: WP_007018264.1

21. Uracil transport via facilated diffusion
   Uracil [extracellular space] ⇌ Uracil [cytosol]
   Genes: WP_007018899.1

22. Xanthosine transport in via proton symport
   H+ [extracellular space] + Xanthosine [extracellular space] ⇌ H+ [cytosol] + Xanthosine [cytosol]

Genes: WP_007018218.1, WP_007018725.1, WP_007019268.1, WP_083771910.1, WP_007016501.1, WP_007018373.1, WP_007018901.1, WP_007018902.1, WP_007018903.1, WP_007018904.1, WP_007018905.1, WP_007018906.1, WP_007016675.1, WP_007018463.1, WP_007018447.1, WP_007017270.1, WP_007018264.1, WP_007018899.1

Subsystem: Transport, extracellular